Organism: Microbacter margulisiae. Proteins placed by automatic annotation (unreviewed entries).

Sub-pathway: L-tryptophan from chorismate
Step 3 of 5: phosphoribosylanthranilate isomerase (EC 5.3.1.24). Genes: trpF (FHX64_000003, A0A7W5DS65)
  N-(5-phospho-beta-D-ribosyl)anthranilate = 1-(2-carboxyphenylamino)-1-deoxy-D-ribulose 5-phosphate [RHEA:21540]
Step 4 of 5: indole-3-glycerol-phosphate synthase (EC 4.1.1.48). Genes: FHX64_000002 (A0A7W5DSG1)
  1-(2-carboxyphenylamino)-1-deoxy-D-ribulose 5-phosphate + H(+) = (1S,2R)-1-C-(indol-3-yl)glycerol 3-phosphate + CO2 + H2O [RHEA:23476]
Step 5 of 5: tryptophan synthase (EC 4.2.1.20). Genes: FHX64_001945 (A0A7W5DRH6), trpB (FHX64_002429, A0A7W5DSF6), trpB (FHX64_001951, A0A7W5DT35), trpA (FHX64_000004, A0A7W5H102)
  (1S,2R)-1-C-(indol-3-yl)glycerol 3-phosphate + L-serine = D-glyceraldehyde 3-phosphate + L-tryptophan + H2O [RHEA:10532]

Pathway: L-tryptophan biosynthesis (amino-acid biosynthesis) in Microbacter margulisiae.
